L-methionine biosynthesis via salvage pathway in Sphaerosporella brunnea

Class: Amino-acid biosynthesis. Proteins placed by automatic annotation (unreviewed entries).

Sub-pathway: S-methyl-5-thio-alpha-D-ribose 1-phosphate from S-methyl-5'-thioadenosine (phosphorylase route)
Step 1 of 1: S-methyl-5'-thioadenosine phosphorylase (EC 2.4.2.28). Genes: FN846DRAFT_991998 (A0A5J5F7J7)
  S-methyl-5'-thioadenosine + phosphate = 5-(methylsulfanyl)-alpha-D-ribose 1-phosphate + adenine [RHEA:11852]

Sub-pathway: L-methionine from S-methyl-5-thio-alpha-D-ribose 1-phosphate
Step 1 of 6: S-methyl-5-thioribose-1-phosphate isomerase (EC 5.3.1.23). Genes: MRI1 (FN846DRAFT_778917, A0A5J5EWC2)
  5-(methylsulfanyl)-alpha-D-ribose 1-phosphate = 5-(methylsulfanyl)-D-ribulose 1-phosphate [RHEA:19989]
Step 2 of 6: methylthioribulose 1-phosphate dehydratase (EC 4.2.1.109). Genes: MDE1 (FN846DRAFT_1007220, A0A5J5EC18)
  5-(methylsulfanyl)-D-ribulose 1-phosphate = 5-methylsulfanyl-2,3-dioxopentyl phosphate + H2O [RHEA:15549]
